# Cell cycle organisation > organellar DNA replication > single-stranded DNA (ssDNA) maintenance

Organism: Micromonas commoda
Source: MapMan bin assignment (PLAZA 5.0)

Cell cycle organisation > organellar DNA replication > single-stranded DNA (ssDNA) maintenance > ssDNA-binding protein (OSB) (1):
MCO06G071

Identifier: 13.5.5
Parent bin: Cell cycle organisation > organellar DNA replication
Child terms with annotated genes: Cell cycle organisation > organellar DNA replication > single-stranded DNA (ssDNA) maintenance > ssDNA-binding protein (OSB) (1)
